Pathway: Oxidative phosphorylation - Corynebacterium dentalis WGS1543
KEGG pathway cden00190
Organism: Corynebacterium dentalis WGS1543
Projected from a reference pathway through KEGG orthologs, so not all of it need apply to this organism.
Only part of this genome's gene assignments is listed here.
Class: Metabolism > Energy metabolism

## Genes
  atpA (ACF3NM_04410): F-type H+/Na+-transporting ATPase subunit alpha [K02111; EC 7.1.2.2, 7.2.2.1]
  ppk2 (ACF3NM_10020): polyphosphate kinase [K22468; EC 2.7.4.34]

## Modules complete in this genome
  F-type ATPase, prokaryotes and chloroplasts (M00157)
